Colanic Acid Building Blocks Biosynthesis (SMP0645079, PW685424)

Organism: Escherichia coli (strain K12)
Category: Metabolite Pathway / Metabolic
Propagated by homology from SMP0000967

Summary:
The colonic acid building blocks biosynthesis starts with a Beta-D-Glucose undergoing a transport reaction mediated by a glucose PTS permease. The permease phosphorylates the Beta-D-Glucose, producing a Beta-D-Glucose 6-phosphate. This compound can either change to an Alpha-D-Glucose 6-phosphate spontaneously or into a fructose 6-phosphate through a glucose-6-phosphate isomerase. The latter compound can also be present in E.coli through the interaction of D-fructose and a mannose PTS permease which phosphorylate the D-fructose. Fructose 6-phosphate interacts in a reversible reaction with mannose-6-phosphate isomerase in order to produce a Alpha-D-mannose 6-phosphate. This compound can also be present in E.coli through the interaction of Alpha-D-mannose and a mannose PTS permease which phosphorylates the alpha-D-mannose. Alpha-D-mannose 6-phosphate interacts in a reversible reaction with a phosphomannomutase to produce a alpha-D-mannose 1-phosphate. This compound in turn with a hydrogen ion and gtp undergoes a reaction with a mannose-1-phosphate guanylyltransferase, releasing a pyrophosphate and producing a guanosine diphosphate mannose. Guanosine diphosphate mannose interacts with gdp-mannose 4,6-dehydratase releasing a water, and gdp-4-dehydro-6-deoxy-D-mannose. This compound in turn with hydrogen ion and NADPH interact with GDP-L-fucose synthase releasing NADP and producing a GDP-L-fucose. The Alpha-D-Glucose 6-phosphate interacts in a reversible reaction with phosphoglucomutase-1 to produce a alpha-D-glucose 1-phosphate. This in turn with UTP and hydrogen ion interact with UTP--glucose-1-phosphate uridyleltransferase releasing a pyrophosphate and UDP-glucose. UDP-glucose can either interact with galactose-1-phosphate uridylyltransferase to produce a UDP-galactose or in turn with NAD and water interact with UDP-glucose 6-dehydrogenase releasing a NADH and a hydrogen ion and producing a UDP-glucuronate. GDP-L-fucose, UDP-glucose, UDP-galactose and UDP-glucuronate are sugars that need to be activated in the form of nucleotide sugar prior to their assembly into colanic acid, also known as M antigen. Colanic acid is an extracellular polysaccharide which has been linked to a cluster of 19 genes(wca).

Reactions among these elements:
1. β-D-Glucose 6-phosphate => Glucose 6-phosphate
2. Glucose 6-phosphate <=> α-D-glucose-1-phosphate; catalyst: phosphoglucomutase
3. α-D-glucose-1-phosphate + Uridine triphosphate + Hydrogen Ion => Pyrophosphate + Uridine diphosphate glucose; catalyst: UTP--glucose-1-phosphate uridylyltransferase (galU)

Proteins:
Phosphoglucosamine mutase (glmM, P31120); dTDP-glucose 4,6-dehydratase 2 (rffG, P27830); dTDP-glucose 4,6-dehydratase 1 (rfbB, P37759); Phosphoglucomutase (pgm, P36938); UTP--glucose-1-phosphate uridylyltransferase (galF, P0AAB6); UDP-N-acetyl-D-mannosamine dehydrogenase (wecC, P27829); UDP-N-acetylmuramoyl-tripeptide--D-alanyl-D-alanine ligase (murF, P11880); Phosphocarrier protein HPr (ptsH, P0AA04); N-acetylgalactosamine permease IID component (agaD, P42911); N-acetylgalactosamine permease IIC component 1 (agaC, P42910); N-acetylgalactosamine-specific phosphotransferase enzyme IIB component 2 (agaV, P42904); PTS system N-acetylglucosamine-specific EIICBA component (nagE, P09323); Transcriptional regulator

Genes in the diagram:
sutR, ynaA, ffh, yciU, crr

Compounds and other labels in the diagram:
D-Fructose; Fructose 6-phosphate; GDP-4-Dehydro-6-deoxy-D-mannose; GDP-L-fucose; Glucose 6-phosphate; Guanosine diphosphate mannose; Guanosine triphosphate; Hydrogen Ion; NAD; NADH; NADP; NADPH; Protein; Pyrophosphate; transcriptional regulator; UDP-N-acetylmuramoyl-tripeptide--D-alanyl-D-alanine ligase; Uridine diphosphategalactose; Uridine diphosphate glucose; Uridine diphosphate glucuronic acid; Uridine triphosphate; Water; α-D-glucose-1-phosphate; α-D-mannose; α-D-mannose 1-phosphate; α-D-Mannose 6-phosphate; β-D-Glucose; β-D-Glucose 6-phosphate